# Pentose and glucuronate interconversions - Bacteroides mucinivorans CG01
KEGG pathway bmuc00040
Organism: Bacteroides mucinivorans CG01
Derived from the reference map by orthology, which does not show that the pathway is active here.
Only part of this genome's gene assignments is listed here.
Class: Metabolism > Carbohydrate metabolism

[Reactions]
- L-Xylulose <=> L-Xylulose 1-phosphate. ATP + L-Xylulose <=> ADP + L-Xylulose 1-phosphate (R01902, EC 2.7.1.5). Catalysed by rhamnulokinase: rhaB (VCM39_19565).
- L-Xylulose 1-phosphate <=> Glycerone phosphate + Glycolaldehyde (R01785, EC 4.1.2.19). Catalysed by rhamnulose-1-phosphate aldolase: rhaD (VCM39_19550).
- D-Arabinose <=> D-Ribulose (R01577, EC 5.3.1.3). Catalysed by L-fucose/D-arabinose isomerase: fucI (VCM39_20975).
